Synthesis and degradation of ketone bodies in unclassified Lachnoclostridium (metagenomic species pangenome msp_0750)
Subsystem of Gut microbiome atlas model msp_0750, a genome-scale metabolic model of unclassified Lachnoclostridium (metagenomic species pangenome msp_0750). It holds 3 reactions.
The model file names no subsystems; reactions are grouped by the subsystem or pathway that their identifiers have in BiGG, VMH, KEGG or MetaCyc, so a group may be only a fragment of its pathway.

reaction | equation | compartment | EC | gene rule | PMID
(S)-3-Hydroxy-3-methylglutaryl-CoA acetoacetate-lyase | HMG-CoA <-> Acetyl-CoA + Acetoacetate | cytosol | 4.1.3.4 | - | -
Succinyl-CoA:3-oxo-acid CoA-transferase | Succinyl-CoA + Acetoacetate <-> Succinate + Acetoacetyl-CoA | cytosol | 2.8.3.5 | - | -
(R)-3-Hydroxybutanoate:NAD+ oxidoreductase | NAD + (R)-3-Hydroxybutanoate <-> NADH + H+ + Acetoacetate | cytosol | 1.1.1.30 | - | -